UMP biosynthesis via de novo pathway in Aurantimonas aggregata

Class: Pyrimidine metabolism. Proteins placed by automatic annotation (unreviewed entries).

Sub-pathway: (S)-dihydroorotate from bicarbonate
Step 1 of 3: carbamoyl-phosphate synthase (glutamine-hydrolyzing) (EC 6.3.5.5); glutaminase (EC 3.5.1.2). Genes: carA (GTW51_01800, A0A6L9MCM3)
  hydrogencarbonate + L-glutamine + 2 ATP + H2O = carbamoyl phosphate + L-glutamate + 2 ADP + phosphate + 2 H(+) [RHEA:18633]
  L-glutamine + H2O = L-glutamate + NH4(+) [RHEA:15889]
Step 1 of 3: carbamoyl-phosphate synthase (glutamine-hydrolyzing) (EC 6.3.5.5); carbamoyl-phosphate synthase (ammonia) (EC 6.3.4.16). Genes: carB (GTW51_09250, A0A6L9MGD5)
  hydrogencarbonate + L-glutamine + 2 ATP + H2O = carbamoyl phosphate + L-glutamate + 2 ADP + phosphate + 2 H(+) [RHEA:18633]
  hydrogencarbonate + NH4(+) + 2 ATP = carbamoyl phosphate + 2 ADP + phosphate + 2 H(+) [RHEA:18029]
Step 2 of 3: aspartate carbamoyltransferase (EC 2.1.3.2). Genes: pyrB (GTW51_18105, A0A6L9MM88)
  carbamoyl phosphate + L-aspartate = N-carbamoyl-L-aspartate + phosphate + H(+) [RHEA:20013]
Step 3 of 3: dihydroorotase (EC 3.5.2.3). Genes: pyrC (GTW51_22710, A0A6L9MPQ5)
  (S)-dihydroorotate + H2O = N-carbamoyl-L-aspartate + H(+) [RHEA:24296]

Sub-pathway: orotate from (S)-dihydroorotate (quinone route)
Step 1 of 1: dihydroorotate dehydrogenase (quinone) (EC 1.3.5.2). Genes: pyrD (GTW51_10240, A0A6L9MHX9)
  (S)-dihydroorotate + a quinone = orotate + a quinol [RHEA:30187]

Sub-pathway: UMP from orotate
Step 1 of 2: orotate phosphoribosyltransferase (EC 2.4.2.10). Genes: pyrE (GTW51_07985, A0A6L9MG68)
  orotidine 5'-phosphate + diphosphate = orotate + 5-phospho-alpha-D-ribose 1-diphosphate [RHEA:10380]
Step 2 of 2: orotidine-5'-phosphate decarboxylase (EC 4.1.1.23). Genes: pyrF (GTW51_07165, A0A6L9MFB6)
  orotidine 5'-phosphate + H(+) = UMP + CO2 [RHEA:11596]
